Bacterial secretion system - Streptococcus parasuis
KEGG pathway spab03070
Organism: Streptococcus parasuis (Prokaryotes > Bacteria > Bacilli > Streptococcus)
The steps and any description are KEGG's general ones. This genome's genes are matched to them by orthology.
Class: Environmental Information Processing > Membrane transport

Genes:
- secE (KQ224_05750): preprotein translocase subunit SecE [K03073]
- secG (KQ224_09850): preprotein translocase subunit SecG [K03075]
- secY (KQ224_07255): preprotein translocase subunit SecY [K03076]
- yajC (KQ224_05670): preprotein translocase subunit YajC [K03210]
- yidC (KQ224_03925): membrane protein insertase YidC [K03217]
- KQ224_05890: YidC/Oxa1 family membrane protein insertase [K03217]
- secA (KQ224_04360): preprotein translocase subunit SecA [K03070; EC 7.4.2.8]
- ftsY (KQ224_10940): signal recognition particle-docking protein FtsY [K03110]
- ffh (KQ224_01315): signal recognition particle protein [K03106; EC 3.6.5.4]
